Oxidative Phosphorylation in Mycoplasma anatis 1340
Subsystem of EMBL GEMs Mycoplasma anatis 1340, a genome-scale metabolic model of Mycoplasma anatis 1340. It holds 4 reactions and 3 genes.
The model file names no subsystems; reactions are grouped by the subsystem or pathway that their identifiers have in BiGG, VMH, KEGG or MetaCyc, so a group may be only a fragment of its pathway.

reaction | equation | compartment | EC | gene rule | PMID
CYTBO3_4pp: Cytochrome oxidase bo3 (ubiquinol-8: 4 protons) (periplasm) | 4 H+ [cytosol] + 0.5 O2 [cytosol] + Ubiquinol-8 [cytosol] -> H2O [cytosol] + Ubiquinone-8 [cytosol] + 4 H+ [periplasm] | several | - | - | -
L_LACD3: L-Lactate dehydrogenase (menaquinone) | L-Lactate + Menaquinone 8 -> Menaquinol 8 + Pyruvate | cytosol | 1.1.2.3 | - | -
NADH16pp: NADH dehydrogenase (ubiquinone-8 & 3 protons) (periplasm) | 4 H+ [cytosol] + Nicotinamide adenine dinucleotide - reduced [cytosol] + Ubiquinone-8 [cytosol] -> Nicotinamide adenine dinucleotide [cytosol] + Ubiquinol-8 [cytosol] + 3 H+ [periplasm] | several | 1.6.5.3 | - | -
TRDR: Thioredoxin reductase (NADPH) | H+ + Nicotinamide adenine dinucleotide phosphate - reduced + Oxidized thioredoxin -> Nicotinamide adenine dinucleotide phosphate + Reduced thioredoxin | cytosol | 1.8.1.9 | DP067_RS02330 [WP_006886189_1] or DP067_RS02180 [WP_006886346_1] or WP_040544541.1 | -